MapMan bin: RNA processing > pre-mRNA splicing > spliceosome assembly and disassembly
Species: Solanum lycopersicum
Database: MapMan bin assignment (PLAZA 5.0)
Identifier: 16.2.7
Parent bin: RNA processing > pre-mRNA splicing
Child terms with annotated genes: RNA processing > pre-mRNA splicing > spliceosome assembly and disassembly > RNA helicase activities (14); RNA processing > pre-mRNA splicing > spliceosome assembly and disassembly > assembly factor (GEMIN2) (1); RNA processing > pre-mRNA splicing > spliceosome assembly and disassembly > Intron-Lariat Spliceosome (ILS) complex (3)

RNA processing > pre-mRNA splicing > spliceosome assembly and disassembly > RNA helicase activities (14):
- LOC101253638 (pre-mRNA-splicing factor ATP-dependent RNA helicase DEAH7)
- LOC101259772 (DEAD-box ATP-dependent RNA helicase 15)
- LOC101260947 (DExH-box ATP-dependent RNA helicase DExH14)
- LOC101261336 (DEAD-box ATP-dependent RNA helicase 15)
- LOC101265017 (pre-mRNA-splicing factor ATP-dependent RNA helicase DEAH1-like)
- LOC101265161 (pre-mRNA-splicing factor ATP-dependent RNA helicase DEAH10)
- LOC138337026 (DEAD-box ATP-dependent RNA helicase 42)
- Solyc02g068190.1
- Solyc02g081290.4
- Solyc06g065300.4
- Solyc06g071620.3
- Solyc06g082100.4
- Solyc12g017700.2
- Solyc12g089010.3

RNA processing > pre-mRNA splicing > spliceosome assembly and disassembly > assembly factor (GEMIN2) (1):
LOC101253626

RNA processing > pre-mRNA splicing > spliceosome assembly and disassembly > Intron-Lariat Spliceosome (ILS) complex (3):
Solyc05g009850.4, Solyc10g005990.4, LOC101263245
